Riboflavin metabolism - Massilia endophytica
KEGG pathway meny00740
Organism: Massilia endophytica (Prokaryotes > Bacteria > Betaproteobacteria > Massilia)
Derived from the reference map by orthology, which does not show that the pathway is active here.
Class: Metabolism > Metabolism of cofactors and vitamins

Riboflavin biosynthesis, plants and bacteria, GTP => riboflavin/FMN/FAD (module M00125, complete in this genome):
Step 1: GTP => 2,5-Diamino-6-(5-phospho-D-ribosylamino)pyrimidin-4(3H)-one. GTP + 4 H2O <=> Formate + 2,5-Diamino-6-(5-phospho-D-ribosylamino)pyrimidin-4(3H)-one + 2 Orthophosphate (R00425, EC 3.5.4.25). Catalysed by GTP cyclohydrolase II: ribA (LSQ66_13110); 3,4-dihydroxy 2-butanone 4-phosphate synthase / GTP cyclohydrolase II: ribB (LSQ66_04835).
Step 2: 2,5-Diamino-6-(5-phospho-D-ribosylamino)pyrimidin-4(3H)-one => 5-Amino-6-(5'-phosphoribosylamino)uracil. 2,5-Diamino-6-(5-phospho-D-ribosylamino)pyrimidin-4(3H)-one + H2O <=> 5-Amino-6-(5'-phosphoribosylamino)uracil + Ammonia (R03459, EC 3.5.4.26). Catalysed by diaminohydroxyphosphoribosylaminopyrimidine deaminase / 5-amino-6-(5-phosphoribosylamino)uracil reductase: ribD (LSQ66_04805).
Step 3: 5-Amino-6-(5'-phosphoribosylamino)uracil => 5-Amino-6-(5'-phospho-D-ribitylamino)uracil. 5-Amino-6-(5'-phospho-D-ribitylamino)uracil + NADP+ <=> 5-Amino-6-(5'-phosphoribosylamino)uracil + NADPH + H+ (R03458, EC 1.1.1.193). Catalysed by diaminohydroxyphosphoribosylaminopyrimidine deaminase / 5-amino-6-(5-phosphoribosylamino)uracil reductase: ribD.
Step 4: 5-Amino-6-(5'-phospho-D-ribitylamino)uracil => 5-Amino-6-(1-D-ribitylamino)uracil. 5-Amino-6-(5'-phospho-D-ribitylamino)uracil + H2O <=> 5-Amino-6-(1-D-ribitylamino)uracil + Orthophosphate (R07280, EC 3.1.3.104). Catalysed by FMN hydrolase / 5-amino-6-(5-phospho-D-ribitylamino)uracil phosphatase: LSQ66_19560.
Step 5: New starting compound: D-Ribulose 5-phosphate => L-3,4-Dihydroxybutan-2-one 4-phosphate. D-Ribulose 5-phosphate <=> L-3,4-Dihydroxybutan-2-one 4-phosphate + Formate (R07281, EC 4.1.99.12). Catalysed by 3,4-dihydroxy 2-butanone 4-phosphate synthase / GTP cyclohydrolase II: ribB.
Step 6: 5-Amino-6-(1-D-ribitylamino)uracil + L-3,4-Dihydroxybutan-2-one 4-phosphate => 6,7-Dimethyl-8-(D-ribityl)lumazine. 5-Amino-6-(1-D-ribitylamino)uracil + L-3,4-Dihydroxybutan-2-one 4-phosphate <=> 6,7-Dimethyl-8-(D-ribityl)lumazine + 2 H2O + Orthophosphate (R04457, EC 2.5.1.78). Catalysed by 6,7-dimethyl-8-ribityllumazine synthase: ribH (LSQ66_04840).
Step 7: 6,7-Dimethyl-8-(D-ribityl)lumazine => Riboflavin. 2 6,7-Dimethyl-8-(D-ribityl)lumazine <=> Riboflavin + 5-Amino-6-(1-D-ribitylamino)uracil (R00066, EC 2.5.1.9). Catalysed by riboflavin synthase: LSQ66_04810.
Step 8: Riboflavin => FMN. ATP + Riboflavin <=> ADP + FMN (R00549, EC 2.7.1.26). Catalysed by riboflavin kinase / FMN adenylyltransferase: LSQ66_15895.
Step 9: FMN => FAD. ATP + FMN <=> Diphosphate + FAD (R00161, EC 2.7.7.2). Catalysed by riboflavin kinase / FMN adenylyltransferase: LSQ66_15895.

Further reactions:
* FMN => Riboflavin. FMN + H2O <=> Riboflavin + Orthophosphate (R00548, EC 3.1.3.102). Catalysed by FMN hydrolase / 5-amino-6-(5-phospho-D-ribitylamino)uracil phosphatase: LSQ66_19560.
* Dimethylallyl phosphate + Reduced FMN => Prenylated FMNH2. Dimethylallyl phosphate + Reduced FMN <=> Prenylated FMNH2 + Orthophosphate (R11225, EC 2.5.1.129). Catalysed by flavin prenyltransferase: LSQ66_22535.
* FMN => Reduced FMN. Reduced FMN + NADP+ <=> FMN + NADPH + H+ (R05706, EC 1.5.1.38). Catalysed by FMN reductase: ssuE (LSQ66_11320).
* Dimethylallyl diphosphate => Dimethylallyl phosphate. Dimethylallyl diphosphate + H2O <=> Dimethylallyl phosphate + Orthophosphate (R12896, EC 3.6.1.-). Catalysed by ADP-ribose diphosphatase: LSQ66_13165.

Modules complete in this genome:
* Riboflavin biosynthesis, plants and bacteria, GTP => riboflavin/FMN/FAD (M00125)
